Protein modification > methylation > glutamate O-carboxy-methyltransferase
Lotus japonicus, MapMan bin assignment (PLAZA 5.0)

Identifier: 18.10.1
Parent bin: Protein modification > methylation

Genes assigned to this bin (1):
- Lj3g0011456
